Organism: Utricularia gibba
Source: MapMan bin assignment (PLAZA 5.0)

N-linked (44):
unitig_37.g12711 unitig_22.g5287 unitig_0.g327 unitig_8.g4786 unitig_60.g25856 unitig_748.g7227 unitig_0.g2811 unitig_32.g11228 unitig_8.g4837 unitig_32.g10897 unitig_37.g12815 unitig_748.g7472 unitig_22.g6906 unitig_749.g13539 unitig_21.g20962 unitig_899.g15156 unitig_899.g15442 unitig_62.g23534 unitig_748.g7122 unitig_746.g26536 unitig_899.g15067 unitig_22.g6409 unitig_748.g8448 unitig_32.g11435 unitig_8.g3670
unitig_22.g5884 unitig_52.g17523 unitig_27.g24901 unitig_899.g14614 unitig_8.g3735 unitig_62.g23080 unitig_22.g5957 unitig_699.g19885 unitig_26.g9395 unitig_0.g1180 unitig_8.g3848 unitig_32.g11005 unitig_72.g29740 unitig_22.g6408 unitig_744.g24234 unitig_26.g9195 unitig_747.g21568 unitig_578.g16703 unitig_578.g16611

O-linked (7):
unitig_0.g1767 unitig_0.g299 unitig_32.g11132 unitig_32.g11673 unitig_37.g12000 unitig_578.g16658 unitig_744.g24703

C-linked (2):
unitig_744.g24271, unitig_744.g24269

MapMan bin: Protein modification > glycosylation
Identifier: 18.1
Parent bin: Protein modification
Child terms with annotated genes: Protein modification > glycosylation > N-linked glycosylation (44); Protein modification > glycosylation > O-linked glycosylation (7); Protein modification > glycosylation > C-linked glycosylation (2)
